Organism: Gallus gallus

Inferred computationally, by protein orthology, from the curated human pathway; names of forms and residue numbers follow that pathway's proteins.

Steps, following the curated links (steps without a link are placed after those that make their inputs):

1. Dephosphorylation of TYK2 by PTP1B
Inputs: IFNA/B:IFNAR2:p-JAK1:STAT2:IFNAR1:p-TYK2 [plasma membrane] + H2O [cytosol]
Outputs: Pi [cytosol] + IFNA/B:IFNAR2:p-JAK1:STAT2:IFNAR1:TYK2 [plasma membrane]
Enzyme or catalyst: PTPN1 [cytosol], protein tyrosine phosphatase activity (EC 3.1.3.48)
Where:
  IFNA/B:IFNAR2:p-JAK1:STAT2:IFNAR1:p-TYK2 = complex of IFNAR1:p-TYK2, IFNA/B:IFNAR2:p-JAK1:STAT2
  IFNAR1:p-TYK2 = complex of p-Y1054,Y1055-TYK2, IFNAR1
  p-Y1054,Y1055-TYK2: with O4'-phospho-L-tyrosine at 1055, O4'-phospho-L-tyrosine at 1054
  IFNA/B:IFNAR2:p-JAK1:STAT2 = complex of IFNAR2:p-JAK1:STAT2, IFNA/B
  IFNAR2:p-JAK1:STAT2 = complex of STAT2, IFNAR2-2, p-Y-JAK1
  p-Y-JAK1: with O4'-phospho-L-tyrosine
  IFNA/B = any of interferon alpha subtypes, Homologues of IFNB1
  interferon alpha subtypes = any of Homologues of IFNA10, Homologues of IFNA2, Homologues of IFNA5, Homologues of IFNA6
  Homologues of IFNA10 = any of A0A8V0Y5K4(24-189), A0A8V0Y5L9(24-189), LOC776018(24-189), LOC100858177(24-189), LOC121106526(24-189), A0A8V0YIF6(24-189), A0A8V0YIQ0(24-189), LOC768614(24-189), IFNKL1(24-189), IFNA(24-189), IFNB(24-189)
  Homologues of IFNA2 = any of A0A8V0Y5K4(24-188), A0A8V0Y5L9(24-188), LOC776018(24-188), LOC100858177(24-188), LOC121106526(24-188), A0A8V0YIF6(24-188), A0A8V0YIQ0(24-188), LOC768614(24-188), IFNKL1(24-188), IFNA(24-188), IFNB(24-188)
  Homologues of IFNA5 = any of A0A8V0Y5K4(22-189), A0A8V0Y5L9(22-189), LOC776018(22-189), LOC100858177(22-189), LOC121106526(22-189), A0A8V0YIF6(22-189), A0A8V0YIQ0(22-189), LOC768614(22-189), IFNKL1(22-189), IFNA(22-189), IFNB(22-189)
  Homologues of IFNA6 = any of A0A8V0Y5K4(21-189), A0A8V0Y5L9(21-189), LOC776018(21-189), LOC100858177(21-189), LOC121106526(21-189), A0A8V0YIF6(21-189), A0A8V0YIQ0(21-189), LOC768614(21-189), IFNKL1(21-189), IFNA(21-189), IFNB(21-189)
  Homologues of IFNB1 = any of LOC100858177(22-187), LOC121106526(22-187)
  IFNA/B:IFNAR2:p-JAK1:STAT2:IFNAR1:TYK2 = complex of IFNA/B:IFNAR2:p-JAK1:STAT2, IFNAR1:TYK2
  IFNAR1:TYK2 = complex of IFNAR1, TYK2
Evidence (PubMed): 11694501
Follows, from another pathway: Activation of JAK kinases
Followed by: step 2

2. Dephosphorylation of JAK1 by SHP1
Inputs: H2O [cytosol] + IFNA/B:IFNAR2:p-JAK1:STAT2:IFNAR1:TYK2 [plasma membrane]
Outputs: IFNA/B:IFNAR2:JAK1:STAT2:IFNAR1:TYK2 [plasma membrane] + Pi [cytosol]
Enzyme or catalyst: PTPN6 [cytosol], protein tyrosine phosphatase activity (EC 3.1.3.48)
Where:
  IFNA/B:IFNAR2:JAK1:STAT2:IFNAR1:TYK2 = complex of IFNAR1:TYK2, IFNA/B:IFNAR2:JAK1:STAT2
  IFNA/B:IFNAR2:JAK1:STAT2 = complex of IFNAR2:JAK1:STAT2, IFNA/B
  IFNAR2:JAK1:STAT2 = complex of STAT2, IFNAR2-2, JAK1
Evidence (PubMed): 8943354, 18508557

3. UBP43 binds IFNAR2 and prevents JAK1 interaction
Inputs: IFNAR2-2 [plasma membrane] + USP41 [cytosol]
Outputs: IFNAR2c:UBP43 [plasma membrane]
Where:
  IFNAR2c:UBP43 = complex of IFNAR2-2, USP41
Evidence (PubMed): 16710296

4. Dephosphorylation of STAT1 by SHP2
Inputs: IFNA/B:IFNAR2:p-JAK1:STAT2:p-IFNAR1:p-TYK2:p-STAT2:p-STAT1 [plasma membrane] + H2O [cytosol]
Outputs: IFNA/B:IFNAR2:p-JAK1:STAT2:p-IFNAR1:p-TYK2:p-STAT2:STAT1 [plasma membrane] + Pi [cytosol]
Enzyme or catalyst: PTPN11 [cytosol], protein tyrosine phosphatase activity (EC 3.1.3.48)
Where:
  IFNA/B:IFNAR2:p-JAK1:STAT2:p-IFNAR1:p-TYK2:p-STAT2:p-STAT1 = complex of IFNAR2:p-JAK1:STAT2, IFNA/B, p-STAT2:p-STAT1:p-IFNAR1:p-TYK2
  p-STAT2:p-STAT1:p-IFNAR1:p-TYK2 = complex of p-Y1054,Y1055-TYK2, p-STAT2:p-STAT1, phospho-IFNAR1
  p-STAT2:p-STAT1 = complex of phospho-STAT2, phospho-STAT1(1-750) {O4'-phospho-L-tyrosine at 701}
  phospho-STAT2: with O4'-phospho-L-tyrosine at 690
  phospho-IFNAR1: with O4'-phospho-L-tyrosine at 466, O4'-phospho-L-tyrosine at 481
  IFNA/B:IFNAR2:p-JAK1:STAT2:p-IFNAR1:p-TYK2:p-STAT2:STAT1 = complex of IFNAR2:p-JAK1:STAT2, IFNA/B, p-STAT2:STAT1:p-IFNAR1:p-TYK2
  p-STAT2:STAT1:p-IFNAR1:p-TYK2 = complex of p-Y1054,Y1055-TYK2, p-STAT2:STAT1, phospho-IFNAR1
  p-STAT2:STAT1 = complex of STAT1-1, phospho-STAT2
Evidence (PubMed): 18508557, 10022928

Participating genes (21): A0A8V0Y5K4, A0A8V0Y5L9, A0A8V0YIF6, A0A8V0YIQ0, IFNA, IFNAR1, IFNAR2, IFNB, IFNKL1, JAK1, LOC100858177, LOC121106526, LOC768614, LOC776018, PTPN1, PTPN11, PTPN6, STAT1, STAT2, TYK2, USP41

These steps make up the pathway: Regulation of IFNA/IFNB signaling
Reactome R-GGA-912694; GO: regulation of type I interferon-mediated signaling pathway (GO:0060338)

Part of: Interferon alpha/beta signaling

Evidence (PubMed): 10526574, 16311601, 16710296